Organism: Miscanthus lutarioriparius. Proteins placed by automatic annotation (unreviewed entries).

Member: molybdopterin synthase sulfurtransferase (EC 2.8.1.11); molybdopterin-synthase adenylyltransferase (EC 2.7.7.80). Genes: MOCS3 (NCGR_LOCUS33567, A0A811Q1G2), MOCS3 (NCGR_LOCUS61626, A0A811S509)
  [molybdopterin-synthase sulfur-carrier protein]-C-terminal Gly-Gly-AMP + S-sulfanyl-L-cysteinyl-[cysteine desulfurase] + AH2 = [molybdopterin-synthase sulfur-carrier protein]-C-terminal-Gly-aminoethanethioate + L-cysteinyl-[cysteine desulfurase] + A + AMP + 2 H(+) [RHEA:48612]
  [molybdopterin-synthase sulfur-carrier protein]-C-terminal Gly-Gly + ATP + H(+) = [molybdopterin-synthase sulfur-carrier protein]-C-terminal Gly-Gly-AMP + diphosphate [RHEA:43616]
Member: tRNA carboxymethyluridine synthase (EC 2.3.1.311). Genes: NCGR_LOCUS43906 (A0A811QI05), NCGR_LOCUS46594 (A0A811R1P4)
  uridine(34) in tRNA + acetyl-CoA + S-adenosyl-L-methionine + H2O = 5-(carboxymethyl)uridine(34) in tRNA + 5'-deoxyadenosine + L-methionine + CoA + 2 H(+) [RHEA:61020]
Other members. Genes: NCGR_LOCUS815 (A0A811M374), NCGR_LOCUS811 (A0A811M9Q9), NCGR_LOCUS1388 (A0A811ME12), NCGR_LOCUS6199 (A0A811MMI6), NCGR_LOCUS6749 (A0A811MP56), NCGR_LOCUS12053 (A0A811MYS3), NCGR_LOCUS16216 (A0A811NGY7), NCS6 (NCGR_LOCUS33214, A0A811Q097), NCGR_LOCUS44249 (A0A811QX45), NCGR_LOCUS46951 (A0A811R224), NCGR_LOCUS52861 (A0A811RGV8), NCGR_LOCUS60242 (A0A811S515), NCGR_LOCUS63027 (A0A811S8P3), NCGR_LOCUS65345 (A0A811SK36)

Pathway: 5-methoxycarbonylmethyl-2-thiouridine-tRNA biosynthesis (trna modification) in Miscanthus lutarioriparius.
